XMP biosynthesis via de novo pathway in Microbulbifer agarilyticus

Class: Purine metabolism. Proteins placed by automatic annotation (unreviewed entries).

Sub-pathway: XMP from IMP
Step 1 of 1: IMP dehydrogenase (EC 1.1.1.205). Genes: guaB (Mag101_11020, A0A1Q2M600)
  IMP + NAD(+) + H2O = XMP + NADH + H(+) [RHEA:11708]
